One carbon pool by folate in Acinetobacter bereziniae
Subsystem of 106648.100 (emmamglass/ProbioticsAndWomensHealth), a genome-scale metabolic model of Acinetobacter bereziniae. It holds 15 reactions and 15 genes.
The model file names no subsystems; reactions are grouped by the subsystem or pathway that their identifiers have in BiGG, VMH, KEGG or MetaCyc, so a group may be only a fragment of its pathway.
Identifiers like lpil:LIP_0154 are KEGG genes, often of other species, which seem to stand in for this genome's matching genes.

- 5-Formyltetrahydrofolate + ATP => ADP + Phosphate + 5-10-Methenyltetrahydrofolate in the cytosol. 5-Formyltetrahydrofolate Cyclo-Ligase (EC 6.3.3.2), encoded by lpil:LIP_0154 or aber:BSR55_05405.
- N-Formyl-GAR + 2 H+ + Tetrahydrofolate <=> 5-10-Methenyltetrahydrofolate + H2O + GAR in the cytosol. N2-Formyl-N1-(5-phospho-D-ribosyl)glycinamide formyltransferase (EC 2.1.2.2), encoded by aber:BSR55_09085 or aber:BSR55_07450.
- H+ + 10-Formyltetrahydrofolate <=> H2O + 5-10-Methenyltetrahydrofolate in the cytosol. Methenyltetrahydrofolate Cyclohydrolase (EC 3.5.4.9), encoded by aber:BSR55_05230.
- NADPH + 5-10-Methenyltetrahydrofolate <=> NADP + 5-10-Methylenetetrahydrofolate in the cytosol. Methylenetetrahydrofolate Dehydrogenase (Nadp+) (EC 1.5.1.5), encoded by aber:BSR55_05230.
- NADH + H+ + 5-10-Methylenetetrahydrofolate <=> NAD + 5-Methyltetrahydrofolate in the cytosol. 5-Methyltetrahydrofolate:Nad+ Oxidoreductase (EC 1.5.1.20), encoded by bbar:RHAL1_02630 or aber:BSR55_14220 or aber:BSR55_14880.
- NADPH + H+ + 5-10-Methylenetetrahydrofolate <=> NADP + 5-Methyltetrahydrofolate in the cytosol. 5,10-methylenetetrahydrofolate reductase (FADH)-(NADP) (EC 1.5.1.20), encoded by bbar:RHAL1_02630 or aber:BSR55_14220 or aber:BSR55_14880.
- H+ + 5-Formyltetrahydrofolate => H2O + 5-10-Methenyltetrahydrofolate in the cytosol. RXN-6321 (EC 2.1.2.10), encoded by lne:FZC33_26180.
- L-Methionyl-tRNA + 10-Formyltetrahydrofolate <=> N-Formylmethionyl-tRNA + H+ + Tetrahydrofolate in the cytosol. 10-Formyltetrahydrofolate:L-methionyl-tRNA N-formyltransferase (EC 2.1.2.9), encoded by tmr:Tmar_0918 or aber:BSR55_21085 or eat:EAT1b_2867.
- Folate + 2 NADPH + 2 H+ <=> 2 NADP + Tetrahydrofolate in the cytosol. 5,6,7,8-Tetrahydrofolate:Nadp+ Oxidoreductase (EC 1.5.1.3), encoded by this:HZT40_08735 or aber:BSR55_17855.
- NADP + Tetrahydrofolate <=> NADPH + H+ + Dihydrofolate in the cytosol. 5,6,7,8-tetrahydrofolate:NADP+ oxidoreductase (EC 1.5.1.3), encoded by this:HZT40_08735 or aber:BSR55_17855.
- Dihydrofolate + NAD <=> NADH + H+ + Folate in the cytosol. Dihydrofolate:NAD+ oxidoreductase (EC 1.5.1.3), encoded by this:HZT40_08735 or aber:BSR55_17855.
- 2 NAD + Tetrahydrofolate <=> 2 NADH + 2 H+ + Folate in the cytosol. 5,6,7,8-Tetrahydrofolate:NAD+ oxidoreductase (EC 1.5.1.3), encoded by this:HZT40_08735 or aber:BSR55_17855.
- NADP + Dihydrofolate <=> NADPH + H+ + Folate in the cytosol. Dihydrofolate:NADP+ oxidoreductase (EC 1.5.1.3), encoded by this:HZT40_08735 or aber:BSR55_17855.
- NADH + H+ + Dihydrofolate <=> NAD + Tetrahydrofolate in the cytosol. 5,6,7,8-Tetrahydrofolate:NAD+ oxidoreductase (EC 1.5.1.3), encoded by this:HZT40_08735 or aber:BSR55_17855.
- ATP + Formate + Tetrahydrofolate <=> ADP + Phosphate + 10-Formyltetrahydrofolate in the cytosol. Formate--Tetrahydrofolate Ligase (EC 6.3.4.3), encoded by asac:ATHSA_0965.